allantoin degradation to ureidoglycolate II (ammonia producing)

Organism: Brassica oleracea var. capitata
Source: Boleracea_capitataCyc enzyme list, placed on PMN pathways by enzyme name (computationally predicted pathway/genome database)

Steps:
1. (S)-(+)-allantoin [out] + H+ [out] => (S)-(+)-allantoin [in] + H+ [in] (TRANS-RXN0-444; location: inner membrane (sensu Gram-negative Bacteria))
   no enzyme is linked to this step in the database
2. (S)-(+)-allantoin + H2O => H+ + allantoate (EC 3.5.2.5; ALLANTOINASE-RXN)
   enzyme: allantoinase, encoded by Bol029581, Bol032659, Bol032656, Bol031168
3. 2 H+ + allantoate + H2O => (S)-ureidoglycine + ammonium + CO2 (EC 3.5.3.9; ALLANTOATE-DEIMINASE-RXN)
   enzyme: allantoate amidohydrolase, encoded by Bol024346
4. (S)-ureidoglycine + H2O => (S)-ureidoglycolate + ammonium (EC 3.5.3.26; URUR-RXN)
   enzyme: (S)-ureidoglycine aminohydrolase, encoded by Bol037149

Genes (6): Bol029581, Bol032659, Bol032656, Bol031168, Bol024346, Bol037149

Identifier: PWY-5698
Pathway class: Allantoin Degradation
Part of: allantoin degradation to glyoxylate II
Evidence in the reference record: experimental

Summary (from the reference record of this pathway):
Many organisms that degrade (S)-(+)-allantoin do so with the concomitant production of ammonia. There are two steps in which ammonia can form during allantoin degradation, and the first of them is the conversion of allantoate to (S)-ureidoglycolate by the enzyme allantoate amidohydrolase, which occurs via the intermediate a (-)-ureidoglycine. Other organisms can perform this conversion in a single step with production of urea (see allantoin degradation to ureidoglycolate I (urea producing)).
